Organism: Melissococcus plutonius ATCC 35311. Proteins placed by automatic annotation (unreviewed entries).

Sub-pathway: D-fructose 6-phosphate from N-acetylneuraminate
Step 5 of 5: glucosamine-6-phosphate deaminase (EC 3.5.99.6). Genes: nagB (MPTP_0436, F3Y8T7)
  alpha-D-glucosamine 6-phosphate + H2O = beta-D-fructose 6-phosphate + NH4(+) [RHEA:12172]

Pathway: N-acetylneuraminate degradation (amino-sugar metabolism) in Melissococcus plutonius ATCC 35311.
